Pathway: Virion - Herpesvirus - Anopheles coluzzii
KEGG pathway acoz03266
Organism: Anopheles coluzzii (Eukaryotes > Animals > Insects > Diptera)
Genes are placed on KEGG's reference pathway by orthology. The organism may not use every step.
Only part of this genome's gene assignments is listed here.
Class: Genetic Information Processing > Information processing in viruses

[Genes]
Ide (120956720): insulin-degrading enzyme isoform X1 [K01408; EC 3.4.24.56]
Lerp (120951517): cation-independent mannose-6-phosphate receptor [K06564]
